# Bacterial secretion system - Burkholderia contaminans
KEGG pathway bcon03070
Organism: Burkholderia contaminans (Prokaryotes > Bacteria > Betaproteobacteria > Burkholderia)
The steps and any description are KEGG's general ones. This genome's genes are matched to them by orthology.
Class: Environmental Information Processing > Membrane transport

## Genes
* NL30_02730: RND transporter [K12340]
* NL30_37240: hypothetical protein [K03221]
* NL30_02015: secretin [K03219]
* NL30_04825: secretin [K03219]
* NL30_02035: type III secretion protein [K03222]
* ssaR (NL30_02085): type III secretion system protein SsaR [K03226]
* ssaR (NL30_04895): type III secretion system protein SsaR [K03226]
* NL30_02010: type III secretion protein HrpO [K03227]
* NL30_04900: aldolase [K03227]
* NL30_02060: type III secretion system protein [K03228]
* NL30_04835: type III secretion system protein [K03228]
* NL30_02065: type III secretion protein [K03229]
* NL30_04875: type III secretion system protein HrcU [K03229]
* NL30_02005: type III secretion protein [K03230]
* NL30_37190: type III secretion system protein InvA [K03230]
* NL30_04880: hypersensitivity response secretion protein hrcV [K03230]
* fliI (NL30_02050): ATP synthase [K03224; EC 7.4.2.8]
* fliI (NL30_04845): ATP synthase [K03224; EC 7.4.2.8]
* NL30_37165: hypothetical protein [K03225]
* NL30_02090: type III secretion protein [K03225]
* NL30_04890: hypothetical protein [K03225]
* NL30_02045: serine kinase [K03223]
* NL30_04850: hypothetical protein [K03223]
* NL30_19190: general secretion pathway protein GspD [K02453]
* NL30_19205: general secretion pathway protein GspC [K02452]
* NL30_19200: general secretion pathway protein GspF [K02455]
* NL30_19210: general secretion pathway protein GspG [K02456]
* NL30_19215: general secretion pathway protein GspH [K02457]
* NL30_19220: general secretion pathway protein GspI [K02458]
* NL30_19225: general secretion pathway protein GspJ [K02459]
* NL30_19230: general secretion pathway protein GspK [K02460]
* NL30_19235: general secretion pathway protein GspL [K02461]
* NL30_19240: general secretion pathway protein GspM [K02462]
* NL30_19195: general secretion pathway protein GspE [K02454; EC 7.4.2.8]
* NL30_20520: preprotein translocase subunit SecD [K03072]
* NL30_20525: preprotein translocase subunit SecF [K03074]
* NL30_19480: preprotein translocase subunit SecE [K03073]
* NL30_29295: preprotein translocase subunit SecG [K03075]
* secY (NL30_19650): preprotein translocase subunit SecY [K03076]
* NL30_20515: preprotein translocase subunit YajC [K03210]
* NL30_29045: insertase [K03217]
* secA (NL30_21240): preprotein translocase subunit SecA [K03070; EC 7.4.2.8]
* NL30_27140: cell division protein FtsY [K03110]
* NL30_27365: preprotein translocase subunit SecB [K03071]
* NL30_21130: signal recognition particle [K03106; EC 3.6.5.4]
* tatA (NL30_19990): preprotein translocase subunit SecA [K03116]
* tatB (NL30_19995): preprotein translocase [K03117]
* NL30_20000: twin-arginine protein translocation system subunit TatC [K03118]
* NL30_02080: lytic transglycosylase [K03194]
* NL30_01195: type VI secretion protein [K11904]
* NL30_26265: type VI secretion protein [K11904]
* NL30_03490: Rhs element Vgr protein [K11904]
* NL30_20075: Rhs element Vgr protein [K11904]
* NL30_09045: type IV secretion protein Rhs [K11904]
* NL30_04675: type IV secretion protein Rhs [K11904]
* NL30_23615: type IV secretion protein Rhs [K11904]
* NL30_28835: type VI secretion protein ImpA [K11904]
* NL30_20155: type VI secretion protein ImpA [K11904]
* NL30_18405: type IV secretion protein Rhs [K11904]
* NL30_34475: major exported protein [K11903]
* NL30_20125: hypothetical protein [K11903]
* NL30_20105: membrane protein [K11906]
* NL30_04745: type VI secretion lipofamily protein [K11906]
* NL30_20185: type VI secretion protein VasK [K11891]
* NL30_04730: membrane protein [K11891]
* NL30_20095: type VI secretion system protein ImpK [K11892]
* NL30_04735: hypothetical protein [K11892]
* NL30_20145: ATPase AAA [K11907]
* NL30_04680: ATPase AAA [K11907]
